# Novobiocin biosynthesis - Caulobacter sp. K31
KEGG pathway cak00401
Organism: Caulobacter sp. K31 (Prokaryotes > Bacteria > Alphaproteobacteria > Caulobacter)
Projected from a reference pathway through KEGG orthologs, so not all of it need apply to this organism.
Class: Metabolism > Biosynthesis of other secondary metabolites

Reactions
- L-Tyrosine <=> 3-(4-Hydroxyphenyl)pyruvate. L-Tyrosine + 2-Oxoglutarate <=> 3-(4-Hydroxyphenyl)pyruvate + L-Glutamate (R00734, EC 2.6.1.1, 2.6.1.9). Catalysed by aspartate aminotransferase: Caul_1479; histidinol-phosphate aminotransferase: Caul_3654, Caul_3228.
- Prephenate => 3-(4-Hydroxyphenyl)pyruvate. Prephenate + NAD+ <=> 3-(4-Hydroxyphenyl)pyruvate + CO2 + NADH + H+ (R01728, EC 1.3.1.12). Catalysed by cyclohexadieny/prephenate dehydrogenase: Caul_3229.
